Pathway: Riboflavin metabolism - Argopecten irradians (bay scallop)
KEGG pathway airr00740
Organism: Argopecten irradians (bay scallop) (Eukaryotes > Animals > other Protostomes > Mollusks)
Projected from a reference pathway through KEGG orthologs, so not all of it need apply to this organism.
Class: Metabolism > Metabolism of cofactors and vitamins

## Reactions
  FMN => FAD. ATP + FMN <=> Diphosphate + FAD (R00161, EC 2.7.7.2). Catalysed by FAD synthetase: 138329671.
  FMN => Riboflavin. FMN + H2O <=> Riboflavin + Orthophosphate (R00548, EC 3.1.3.2). Catalysed by tartrate-resistant acid phosphatase type 5: 138327582; low molecular weight phosphotyrosine protein phosphatase: 138313884, 138329673, 138329675, 138329753; lysosomal acid phosphatase: 138314357, 138329880.
